Lipoprotein biosynthesis (diacylglyceryl transfer) in Siansivirga zeaxanthinifaciens CC-SAMT-1

Class: Protein modification. Proteins placed by automatic annotation (unreviewed entries).

Member: phosphatidylglycerol--prolipoprotein diacylglyceryl transferase (EC 2.5.1.145). Genes: lgt (AW14_08650, A0A0C5WEQ5)
  L-cysteinyl-[prolipoprotein] + a 1,2-diacyl-sn-glycero-3-phospho-(1'-sn-glycerol) = an S-1,2-diacyl-sn-glyceryl-L-cysteinyl-[prolipoprotein] + sn-glycerol 1-phosphate + H(+) [RHEA:56712]
